Cbfa2t2
Organism: Rattus norvegicus (translated from human by orthology)
Identifier: A0A8I5ZYV9

Regulation collected from pathway and interaction resources:
- Myc (Myc proto-oncogene protein) inhibits Cbfa2t2 [SPIKE; PMID 17093053]
- Binding partners, no direction known: A0A8I6GMB2 [HPRD, SPIKE; PMID 9447981, 16713569]; A6IZT7 [HINT, HPRD, HuRI, SPIKE; PMID 27281218, 33961781, 12242670, 16713569]; Atn1 [HPRD, SPIKE; PMID 16713569]; Mdfi [HPRD, IntAct, SPIKE; PMID 16189514, 19060904, 21516116, 16713569]; Ncor1 [HPRD, SPIKE; PMID 10675041, 16713569]; Ncor2 [HPRD, SPIKE; PMID 12242670, 16713569]; Ntaq1 [HPRD, SPIKE; PMID 16189514, 17145710]; Prdm14 [HINT, HuRI, IntAct; PMID 27281218, 33961781, 20211142, 25416956, 32296183]; Prdm6 [HINT, HuRI; PMID 33961781]; Rere [HPRD, SPIKE; PMID 16713569]; Runx1 [BioGRID, HPRD, SPIKE; PMID 9447981, 10675041, 16713569]; Sin3a [HPRD, SPIKE; PMID 12242670, 16713569]; Znf652 [HPRD, SPIKE; PMID 16966434, 17145710]